A KEGG organism pathway
Organism: Polaribacter haliotis (Prokaryotes > Bacteria > Bacteroidota > Polaribacter)
The steps and any description are KEGG's general ones. This genome's genes are matched to them by orthology.

Reaction sequence 1 (genes listed for only part of it):
1) Propanoyl-CoA => (S)-Methylmalonyl-CoA. Reaction R01859. No gene is listed for this step.
2) (S)-Methylmalonyl-CoA <=> (R)-Methylmalonyl-CoA. (R)-Methylmalonyl-CoA <=> (S)-Methylmalonyl-CoA (R02765, EC 5.1.99.1). Catalysed by methylmalonyl-CoA/ethylmalonyl-CoA epimerase: mce (H9I45_12520).
3) (R)-Methylmalonyl-CoA <=> Succinyl-CoA (R00833, EC 5.4.99.2). Catalysed by methylmalonyl-CoA mutase: H9I45_06225, scpA (H9I45_06235).

Further reactions:
  L-Leucine <=> 4-Methyl-2-oxopentanoate. L-Leucine + 2-Oxoglutarate <=> 4-Methyl-2-oxopentanoate + L-Glutamate (R01090, EC 2.6.1.42). Catalysed by branched-chain amino acid aminotransferase: H9I45_04985, H9I45_13375.
  4-Methyl-2-oxopentanoate + Thiamin diphosphate => 3-Methyl-1-hydroxybutyl-ThPP. 4-Methyl-2-oxopentanoate + Thiamin diphosphate <=> 3-Methyl-1-hydroxybutyl-ThPP + CO2 (R07601, EC 1.2.4.4). Catalysed by 2-oxoisovalerate dehydrogenase E1 component: H9I45_02510.
  3-Methyl-1-hydroxybutyl-ThPP + Enzyme N6-(lipoyl)lysine <=> [Dihydrolipoyllysine-residue (2-methylpropanoyl)transferase] S-(3-methylbutanoyl)dihydrolipoyllysine + Thiamin diphosphate (R07602, EC 1.2.4.4). Catalysed by 2-oxoisovalerate dehydrogenase E1 component: H9I45_02510.
  Enzyme N6-(dihydrolipoyl)lysine => Enzyme N6-(lipoyl)lysine. Enzyme N6-(dihydrolipoyl)lysine + NAD+ <=> Enzyme N6-(lipoyl)lysine + NADH + H+ (R07618, EC 1.8.1.4). Catalysed by dihydrolipoyl dehydrogenase: lpdA (H9I45_04475), lpdA (H9I45_12910).
  3-Methylcrotonyl-CoA => 3-Methylglutaconyl-CoA. ATP + 3-Methylcrotonyl-CoA + HCO3- <=> ADP + Orthophosphate + 3-Methylglutaconyl-CoA (R04138, EC 6.4.1.4). Catalysed by 3-methylcrotonyl-CoA carboxylase beta subunit: H9I45_15715.
  (S)-3-Hydroxy-3-methylglutaryl-CoA => Acetoacetate. (S)-3-Hydroxy-3-methylglutaryl-CoA <=> Acetyl-CoA + Acetoacetate (R01360, EC 4.1.3.4). Catalysed by hydroxymethylglutaryl-CoA lyase: H9I45_01835.
  3-Methyl-2-oxobutanoic acid + Thiamin diphosphate => 2-Methyl-1-hydroxypropyl-ThPP. 3-Methyl-2-oxobutanoic acid + Thiamin diphosphate <=> 2-Methyl-1-hydroxypropyl-ThPP + CO2 (R07599, EC 1.2.4.4). Catalysed by 2-oxoisovalerate dehydrogenase E1 component: H9I45_02510.
  2-Methyl-1-hydroxypropyl-ThPP + Enzyme N6-(lipoyl)lysine <=> [Dihydrolipoyllysine-residue (2-methylpropanoyl)transferase] S-(2-methylpropanoyl)dihydrolipoyllysine + Thiamin diphosphate (R07600, EC 1.2.4.4). Catalysed by 2-oxoisovalerate dehydrogenase E1 component: H9I45_02510.
  (S)-3-Methyl-2-oxopentanoic acid + Thiamin diphosphate => 2-Methyl-1-hydroxybutyl-ThPP. (S)-3-Methyl-2-oxopentanoic acid + Thiamin diphosphate <=> 2-Methyl-1-hydroxybutyl-ThPP + CO2 (R07603, EC 1.2.4.4). Catalysed by 2-oxoisovalerate dehydrogenase E1 component: H9I45_02510.
  Enzyme N6-(lipoyl)lysine + 2-Methyl-1-hydroxybutyl-ThPP => [Dihydrolipoyllysine-residue (2-methylpropanoyl)transferase] S-(2-methylbutanoyl)dihydrolipoyllysine + Thiamin diphosphate. 2-Methyl-1-hydroxybutyl-ThPP + Enzyme N6-(lipoyl)lysine <=> [Dihydrolipoyllysine-residue (2-methylpropanoyl)transferase] S-(2-methylbutanoyl)dihydrolipoyllysine + Thiamin diphosphate (R07604, EC 1.2.4.4). Catalysed by 2-oxoisovalerate dehydrogenase E1 component: H9I45_02510.
  2-Methylacetoacetyl-CoA => Propanoyl-CoA + Acetyl-CoA. Propanoyl-CoA + Acetyl-CoA <=> CoA + 2-Methylacetoacetyl-CoA (R00927, EC 2.3.1.16). Catalysed by acetyl-CoA acyltransferase: H9I45_05735.
  Acetyl-CoA <=> Acetoacetyl-CoA. 2 Acetyl-CoA <=> CoA + Acetoacetyl-CoA (R00238, EC 2.3.1.16, 2.3.1.9). Catalysed by acetyl-CoA C-acetyltransferase: H9I45_05285; acetyl-CoA acyltransferase: H9I45_05735.
  Acetoacetate <=> Acetoacetyl-CoA. Succinyl-CoA + Acetoacetate <=> Succinate + Acetoacetyl-CoA (R00410, EC 2.8.3.5). Catalysed by 3-oxoacid CoA-transferase subunit A: H9I45_11760; 3-oxoacid CoA-transferase subunit B: H9I45_11765.
  L-Valine <=> 3-Methyl-2-oxobutanoic acid. L-Valine + 2-Oxoglutarate <=> 3-Methyl-2-oxobutanoic acid + L-Glutamate (R01214, EC 2.6.1.42). Catalysed by branched-chain amino acid aminotransferase: H9I45_04985, H9I45_13375.
  L-Isoleucine <=> (S)-3-Methyl-2-oxopentanoic acid. L-Isoleucine + 2-Oxoglutarate <=> (S)-3-Methyl-2-oxopentanoic acid + L-Glutamate (R02199, EC 2.6.1.42). Catalysed by branched-chain amino acid aminotransferase: H9I45_04985, H9I45_13375.

Name of this pathway: Valine, leucine and isoleucine degradation - Polaribacter haliotis
KEGG pathway phal00280
Class: Metabolism > Amino acid metabolism
